RALGDS
Organism: Homo sapiens
Evidence: text mining, prediction, high-throughput screens or automatic expansion of pathway diagrams; not curated as such by hand
Identifier: Q12967
Protein name: Ral guanine nucleotide dissociation stimulator

Text-mined or predicted regulation:
- STAT3 (Signal transducer and activator of transcription 3) induces transcription of RALGDS [GEREDB, ReMap, DoRothEA confidence D; PMID 11432872]
- Transcription factors without a cited paper, each regulates transcription of RALGDS: ATF1, ATF7, BCL11A, BCL6, BHLHE22, CEBPD, CREB1, CREB3, CREM, CTCFL, CUX1, E2F6, ELF1, ERG, FOXK2, FOXP2, GABPA, GFI1B, HMGN3, IRF2, KDM5B, KLF13, KLF4, KLF6, KLF9, MAF, MAFF, MAX, MAZ, MBD3, MNT, MXI1, MYCN, MYNN, NEUROD1, NFE2, NFE2L2, NFKB1, NFYA, NR2F1, NRF1, PAX5, PBX2, PKNOX1, RFX5, RUNX1, SNAI2, SOX6, SP1, STAT2, STAT5A, STAT5B, TBP, TCF12, TFAP4, THAP1, TP63, TWIST1, USF1, USF2, ZBED1, ZBTB7A, ZEB1, ZEB2, ZHX1, ZNF143, ZNF197, ZNF207, ZNF740, ZNF750 [ReMap, DoRothEA confidence D]; BHLHE40, NFKB2, RELA [ARACNe-GTEx, ReMap, DoRothEA confidence C]; CEBPA, CTCF, FOS, FOXA1, FOXP1, GATA2, GATA3, HNF4A, MITF, SPI1 [PAZAR, DoRothEA confidence D]; E2F4, EGR1, ETS1, STAT1, TFAP2C, ZNF263 [PAZAR, ReMap, DoRothEA confidence B]; EBF1, SREBF2, TFDP1 [JASPAR, ReMap, DoRothEA confidence C]; ESR1 [HOCOMOCO, PAZAR, DoRothEA confidence C]; HSF1, MYOD1, SREBF1 [HOCOMOCO, JASPAR, ReMap, DoRothEA confidence C]; KLF1, KLF5, ZKSCAN1 [HOCOMOCO, ReMap, DoRothEA confidence C]; MYC [ENCODE-proximal, HOCOMOCO, ReMap, DoRothEA confidence C]; SMC3 [ENCODE-proximal]; TCF3 [ARACNe-GTEx, JASPAR, ReMap, DoRothEA confidence B]